# Arginine and proline metabolism - Corynebacterium comes
KEGG pathway ccoe00330
Organism: Corynebacterium comes (Prokaryotes > Bacteria > Actinomycetota > Corynebacterium)
Projected from a reference pathway through KEGG orthologs, so not all of it need apply to this organism.
Class: Metabolism > Amino acid metabolism

[Proline biosynthesis, glutamate => proline (module M00015, complete in this genome)]
1) L-Glutamate => L-Glutamyl 5-phosphate. ATP + L-Glutamate <=> ADP + L-Glutamyl 5-phosphate (R00239, EC 2.7.2.11). Catalysed by glutamate 5-kinase: proB (CETAM_10105).
2) L-Glutamyl 5-phosphate => L-Glutamate 5-semialdehyde. L-Glutamate 5-semialdehyde + Orthophosphate + NADP+ <=> L-Glutamyl 5-phosphate + NADPH + H+ (R03313, EC 1.2.1.41). Catalysed by glutamate-5-semialdehyde dehydrogenase: proA2 (CETAM_10085).
3) L-Glutamate 5-semialdehyde <=> (S)-1-Pyrroline-5-carboxylate. L-Glutamate 5-semialdehyde <=> (S)-1-Pyrroline-5-carboxylate + H2O (R03314). Non-enzymatic.
4) (S)-1-Pyrroline-5-carboxylate <=> L-Proline. L-Proline + NADP+ <=> (S)-1-Pyrroline-5-carboxylate + NADPH + H+ (R01251, EC 1.5.1.2). Catalysed by pyrroline-5-carboxylate reductase: proC (CETAM_01870).

[Proline degradation, proline => glutamate (module M00970, complete in this genome)]
1) L-Proline => (S)-1-Pyrroline-5-carboxylate. L-Proline + Quinone <=> (S)-1-Pyrroline-5-carboxylate + Hydroquinone (R01253, EC 1.5.5.2). Catalysed by RHH-type transcriptional regulator, proline utilization regulon repressor / proline dehydrogenase / delta 1-pyrroline-5-carboxylate dehydrogenase: putA (CETAM_12135).
2) (S)-1-Pyrroline-5-carboxylate <=> L-Glutamate 5-semialdehyde. L-Glutamate 5-semialdehyde <=> (S)-1-Pyrroline-5-carboxylate + H2O (R03314). Non-enzymatic.
3) L-Glutamate 5-semialdehyde => L-Glutamate. L-Glutamate 5-semialdehyde + NADP+ + H2O <=> L-Glutamate + NADPH + H+ (R13148, EC 1.2.1.88). Catalysed by RHH-type transcriptional regulator, proline utilization regulon repressor / proline dehydrogenase / delta 1-pyrroline-5-carboxylate dehydrogenase: putA.

[Further reactions]
- N4-Acetylaminobutanal => 4-Acetamidobutanoate. N4-Acetylaminobutanal + NAD+ + H2O <=> 4-Acetamidobutanoate + NADH + H+ (R05050, EC 1.2.1.3). Catalysed by aldehyde dehydrogenase (NAD+): gabD1 (CETAM_00360), geoB (CETAM_10290).
- (S)-1-Pyrroline-5-carboxylate <=> L-Proline. L-Proline + NAD+ <=> (S)-1-Pyrroline-5-carboxylate + NADH + H+ (R01248, EC 1.5.1.2). Catalysed by pyrroline-5-carboxylate reductase: proC.
- 4-Guanidinobutanamide => 4-Guanidinobutanoate. 4-Guanidinobutanamide + H2O <=> 4-Guanidinobutanoate + Ammonia (R03180, EC 3.5.1.4). Catalysed by amidase: nylA (CETAM_12530).
- 4-Aminobutyraldehyde => 4-Aminobutanoate. 4-Aminobutyraldehyde + NADP+ + H2O <=> 4-Aminobutanoate + NADPH + H+ (R01986, EC 1.2.1.3). Catalysed by aldehyde dehydrogenase (NAD+): gabD1, geoB.
- 4-Aminobutyraldehyde => 4-Aminobutanoate. 4-Aminobutyraldehyde + NAD+ + H2O <=> 4-Aminobutanoate + NADH + H+ (R02549, EC 1.2.1.3). Catalysed by aldehyde dehydrogenase (NAD+): gabD1, geoB.
- L-Glutamate 5-semialdehyde => L-Glutamate. L-Glutamate 5-semialdehyde + NAD+ + H2O <=> L-Glutamate + NADH + H+ (R00245, EC 1.2.1.88). Catalysed by RHH-type transcriptional regulator, proline utilization regulon repressor / proline dehydrogenase / delta 1-pyrroline-5-carboxylate dehydrogenase: putA.
- (S)-1-Pyrroline-5-carboxylate => L-Glutamate. (S)-1-Pyrroline-5-carboxylate + NAD+ + 2 H2O <=> L-Glutamate + NADH + H+ (R00707, EC 1.2.1.88). Catalysed by RHH-type transcriptional regulator, proline utilization regulon repressor / proline dehydrogenase / delta 1-pyrroline-5-carboxylate dehydrogenase: putA.
- L-1-Pyrroline-3-hydroxy-5-carboxylate => Hydroxyproline. Hydroxyproline + NAD+ <=> L-1-Pyrroline-3-hydroxy-5-carboxylate + NADH + H+ (R03291, EC 1.5.1.2). Catalysed by pyrroline-5-carboxylate reductase: proC.
- L-1-Pyrroline-3-hydroxy-5-carboxylate => Hydroxyproline. Hydroxyproline + NADP+ <=> L-1-Pyrroline-3-hydroxy-5-carboxylate + NADPH + H+ (R03293, EC 1.5.1.2). Catalysed by pyrroline-5-carboxylate reductase: proC.
- L-4-Hydroxyglutamate semialdehyde => L-erythro-4-Hydroxyglutamate. L-erythro-4-Hydroxyglutamate + NADH + H+ <=> L-4-Hydroxyglutamate semialdehyde + NAD+ + H2O (R05051, EC 1.2.1.88). Catalysed by RHH-type transcriptional regulator, proline utilization regulon repressor / proline dehydrogenase / delta 1-pyrroline-5-carboxylate dehydrogenase: putA.
- L-1-Pyrroline-3-hydroxy-5-carboxylate => L-erythro-4-Hydroxyglutamate. L-1-Pyrroline-3-hydroxy-5-carboxylate + NAD+ + 2 H2O <=> L-erythro-4-Hydroxyglutamate + NADH + H+ (R04444, EC 1.2.1.88). Catalysed by RHH-type transcriptional regulator, proline utilization regulon repressor / proline dehydrogenase / delta 1-pyrroline-5-carboxylate dehydrogenase: putA.
- L-1-Pyrroline-3-hydroxy-5-carboxylate => L-erythro-4-Hydroxyglutamate. L-1-Pyrroline-3-hydroxy-5-carboxylate + NADP+ + 2 H2O <=> L-erythro-4-Hydroxyglutamate + NADPH + H+ (R04445, EC 1.2.1.88). Catalysed by RHH-type transcriptional regulator, proline utilization regulon repressor / proline dehydrogenase / delta 1-pyrroline-5-carboxylate dehydrogenase: putA.

[Modules complete in this genome]
- Proline biosynthesis, glutamate => proline (M00015)
- Proline degradation, proline => glutamate (M00970)
